One subsystem of AGORA2 Ralstonia pickettii 52, a genome-scale metabolic model of Ralstonia pickettii 52, version 2.01: 18 reactions and 10 genes.

reaction | equation | compartment | EC | gene rule | PMID
1-deoxy-D-xylulose 5-phosphate synthase | Glyceraldehyde 3-phosphate + proton + Pyruvate -> Carbon dioxide + 1-deoxy-D-xylulose 5-phosphate | cytosol | 4.1.3.37 | C0Q88_RS16530 | -
1-deoxy-D-xylulose reductoisomerase, reversible | 1-deoxy-D-xylulose 5-phosphate + proton + Nicotinamide adenine dinucleotide phosphate - reduced <-> 2-C-methyl-D-erythritol 4-phosphate + Nicotinamide adenine dinucleotide phosphate | cytosol | 1.1.1.267 | C0Q88_RS20870 | -
2-C-methyl-D-erythritol 4-phosphate cytidylyltransferase | 2-C-methyl-D-erythritol 4-phosphate + CTP + proton -> 4-(cytidine 5-diphospho)-2-C-methyl-D-erythritol + Diphosphate | cytosol | 2.7.7.60 | C0Q88_RS22095 | -
4-(cytidine 5-diphospho)-2-C-methyl-D-erythritol kinase | 4-(cytidine 5-diphospho)-2-C-methyl-D-erythritol + ATP -> 2-phospho-4-(cytidine 5-diphospho)-2-C-methyl-D-erythritol + ADP + proton | cytosol | 2.7.1.148 | C0Q88_RS04070 | -
2-C-methyl-D-erythritol 2,4-cyclodiphosphate synthase | 2-phospho-4-(cytidine 5-diphospho)-2-C-methyl-D-erythritol -> 2-C-methyl-D-erythritol 2,4-cyclodiphosphate + CMP | cytosol | 4.6.1.12 | C0Q88_RS22090 | -
2C-methyl-D-erythritol 2,4 cyclodiphosphate dehydratase | 2-C-methyl-D-erythritol 2,4-cyclodiphosphate + Nicotinamide adenine dinucleotide - reduced -> 1-hydroxy-2-methyl-2-(E)-butenyl 4-diphosphate + Water + Nicotinamide adenine dinucleotide | cytosol | 1.17.7.1 | C0Q88_RS19905 | -
1-hydroxy-2-methyl-2-(E)-butenyl 4-diphosphate reductase (dmpp) | 1-hydroxy-2-methyl-2-(E)-butenyl 4-diphosphate + proton + Nicotinamide adenine dinucleotide - reduced -> Dimethylallyl diphosphate + Water + Nicotinamide adenine dinucleotide | cytosol | 1.17.1.2 | C0Q88_RS17500 | -
4-hydroxy-3-methylbut-2-enyl diphosphate reductase (NADP), reversible | 1-hydroxy-2-methyl-2-(E)-butenyl 4-diphosphate + proton + Nicotinamide adenine dinucleotide phosphate - reduced <-> Dimethylallyl diphosphate + Water + Nicotinamide adenine dinucleotide phosphate | cytosol | 1.17.1.2 | C0Q88_RS17500 | -
1-hydroxy-2-methyl-2-(E)-butenyl 4-diphosphate reductase (ipdp) | 1-hydroxy-2-methyl-2-(E)-butenyl 4-diphosphate + proton + Nicotinamide adenine dinucleotide - reduced -> Water + Isopentenyl diphosphate + Nicotinamide adenine dinucleotide | cytosol | 1.17.1.2 | C0Q88_RS17500 | -
geranylgeranyltranstransferase | 2-trans,6-trans,10-trans-geranylgeranyl diphosphate(3-) + Isopentenyl diphosphate -> all-trans-Pentaprenyl diphosphate + Diphosphate | cytosol | 2.5.1.81 | C0Q88_RS19130 | -
trans-pentaprenyltranstransferase | Isopentenyl diphosphate + all-trans-Pentaprenyl diphosphate -> all-trans-Hexaprenyl diphosphate + Diphosphate | cytosol | 2.5.1.90 | C0Q88_RS19130 | -
trans-hexaprenyltranstransferase | all-trans-Hexaprenyl diphosphate + Isopentenyl diphosphate -> all-trans-Heptaprenyl diphosphate + Diphosphate | cytosol | 2.5.1.30 | C0Q88_RS19130 | -
all-trans-Heptaprenyltransferase | all-trans-Heptaprenyl diphosphate + Isopentenyl diphosphate -> all-trans-Octaprenyl diphosphate + Diphosphate | cytosol | 2.5.1.90 | C0Q88_RS19130 | -
isopentenyl-diphosphateNAD(P)+ oxidoreductase | 1-hydroxy-2-methyl-2-(E)-butenyl 4-diphosphate + proton + Nicotinamide adenine dinucleotide phosphate - reduced -> Water + Isopentenyl diphosphate + Nicotinamide adenine dinucleotide phosphate | cytosol | 1.17.1.2 | C0Q88_RS17500 | -
geranylgeranyltransferase | 2 2-trans,6-trans,10-trans-geranylgeranyl diphosphate(3-) <-> Prephytoene diphosphate + Diphosphate | cytosol | 2.5.1.32 | C0Q88_RS22050 | -
geranylgeranyltransferase | Prephytoene diphosphate <-> Phytoene + Diphosphate | cytosol | 2.5.1.32 | C0Q88_RS22050 | -
geranylgeranyltransferase | Prephytoene diphosphate <-> 15-cis-Phytoene + Diphosphate | cytosol | 2.5.1.32 | C0Q88_RS22050 | -
solanesyl-diphosphate:4-hydroxybenzoate nonaprenyltransferase | 4-hydroxybenzoate + all-trans-Nonaprenyl diphosphate; solanesyl diphosphate <-> Nonaprenyl-4-hydroxybenzoate + Diphosphate | cytosol | - | C0Q88_RS18435 | -

Genes: C0Q88_RS04070, C0Q88_RS17500, C0Q88_RS20870, C0Q88_RS16530, C0Q88_RS22050, C0Q88_RS19130, C0Q88_RS19905, C0Q88_RS22090, C0Q88_RS22095, C0Q88_RS18435

Subsystem: Terpenoid backbone biosynthesis